Protein glycosylation in Kribbella jiaozuonensis

Class: Protein modification. Proteins placed by automatic annotation (unreviewed entries).

Other members. Genes: FDA38_38115 (A0A4U3LI41)
